Organism: Trochodendron aralioides
Source: MapMan bin assignment (PLAZA 5.0)

Genes assigned to this bin (3):
- TAR629G0632
- TAR633G0418
- TAR369G1037

MapMan bin: Nucleotide metabolism > purines > GMP biosynthesis > AMP deaminase activities > membrane-associated AMP deaminase (FAC1)
Identifier: 6.1.2.1.1
Parent bin: Nucleotide metabolism > purines > GMP biosynthesis > AMP deaminase activities
